guanosine ribonucleotides de novo biosynthesis

Organism: Amaranthus hypochondriacus
Source: AhypochondriacusCyc enzyme list, placed on PMN pathways by enzyme name (computationally predicted pathway/genome database)

Identifier: PWY-7221
Pathway class: Purine Riboucleotide De Novo Biosynthesis
Part of: superpathway of purine nucleotides de novo biosynthesis I; superpathway of guanosine nucleotides de novo biosynthesis I
Linked pathways: IMP -> Inosine-5'-phosphate Biosynthesis; GDP -> guanosine deoxyribonucleotides de novo biosynthesis I; GTP -> guanosine deoxyribonucleotides de novo biosynthesis II
Evidence in the reference record: experimental

Summary (from the reference record of this pathway):
The first purine nucleotide that is synthesized de novo is IMP. IMP is converted to XMP by the enzyme inosine 5'-monophosphate dehydrogenase, and the latter is converted to the first guanosine nucleotide, GMP, by the action of GMP synthetase, an enzyme that can use either glutamine or ammonia as substrate. GMP is phosphorylated to GDP and subsequently to GTP by the enzymes guanylate kinase and nucleoside diphosphate kinase, respectively. In bacterial systems genetic studies indicate that the majority of de novo purine biosynthetic genes are unlinked but may act as a single unit of regulation controlled by the `purR' repressor protein [PMID 2404765].

Steps:
1. IMP + H2O + NAD+ <=> XMP + NADH + H+ (EC 1.1.1.205; IMP-DEHYDROG-RXN)
   enzyme: inosine 5'-monophosphate dehydrogenase, encoded by AH001618
2. XMP + H2O + L-glutamine + ATP => 2 H+ + L-glutamate + GMP + diphosphate + AMP (EC 6.3.5.2; GMP-SYN-GLUT-RXN)
   enzyme: xanthosine-5'-phosphate:L-glutamine amido-ligase (AMP-forming), encoded by AH016605
3. ATP + GMP <=> ADP + GDP (EC 2.7.4.8; GUANYL-KIN-RXN)
   enzyme: guanylate kinase, encoded by AH006792, AH020147, AH020379
4. ATP + GDP => ADP + GTP (EC 2.7.4.6; GDPKIN-RXN)
   no enzyme is linked to this step in the database

Genes (5): AH001618, AH016605, AH006792, AH020147, AH020379
